A KEGG organism pathway
Organism: Microbacterium proteolyticum (Prokaryotes > Bacteria > Actinomycetota > Microbacterium)
The steps and any description are KEGG's general ones. This genome's genes are matched to them by orthology.
Only part of this genome's gene assignments is listed here.

Reactions
* dTDP-glucose => dTDP-4-oxo-6-deoxy-D-glucose. dTDP-glucose <=> dTDP-4-oxo-6-deoxy-D-glucose + H2O (R06513, EC 4.2.1.46). Catalysed by dTDP-glucose 4,6-dehydratase: rfbB (AB0870_04210).
* N-Acetyl-alpha-D-glucosamine 1-phosphate => UDP-N-acetyl-alpha-D-glucosamine. UTP + N-Acetyl-alpha-D-glucosamine 1-phosphate <=> Diphosphate + UDP-N-acetyl-alpha-D-glucosamine (R00416, EC 2.7.7.23). Catalysed by bifunctional UDP-N-acetylglucosamine pyrophosphorylase / glucosamine-1-phosphate N-acetyltransferase: glmU (AB0870_10825).

Name of this pathway: O-Antigen nucleotide sugar biosynthesis - Microbacterium proteolyticum
KEGG pathway mprl00541
Class: Metabolism > Glycan biosynthesis and metabolism

Modules complete in this genome
* dTDP-L-Rha biosynthesis, Glc-1P => dTDP-L-Rha (M00793)
